Cyanoamino acid metabolism - Acinetobacter pittii
KEGG pathway acc00460
Organism: Acinetobacter pittii (Prokaryotes > Bacteria > other Gammaproteobacteria > Acinetobacter)
Genes are placed on KEGG's reference pathway by orthology. The organism may not use every step.
Class: Metabolism > Metabolism of other amino acids

Reactions:
* L-Asparagine => L-Aspartate. L-Asparagine + H2O <=> L-Aspartate + Ammonia (R00485, EC 3.5.1.1). Catalysed by L-asparaginase: ansA (BDGL_003336).
* 3-Cyano-L-alanine => gamma-Glutamyl-beta-cyanoalanine. 3-Cyano-L-alanine + L-Glutamate <=> gamma-Glutamyl-beta-cyanoalanine + H2O (R03970, EC 2.3.2.2). Catalysed by gamma-glutamyltranspeptidase / glutathione hydrolase: ggt (BDGL_000175).
* 3-Aminopropiononitrile => gamma-Glutamyl-beta-aminopropiononitrile. 3-Aminopropiononitrile + L-Glutamate <=> gamma-Glutamyl-beta-aminopropiononitrile + H2O (R03971, EC 2.3.2.2). Catalysed by gamma-glutamyltranspeptidase / glutathione hydrolase: ggt.
* Glycine <=> L-Serine. 5,10-Methylenetetrahydrofolate + Glycine + H2O <=> Tetrahydrofolate + L-Serine (R00945, EC 2.1.2.1). Catalysed by glycine hydroxymethyltransferase: glyA (BDGL_001800).

Compounds on the reference map, across all species:
Ammonia; Glycine; L-Aspartate; L-Serine; L-Phenylalanine; L-Tyrosine; L-Cysteine; L-Asparagine; L-Valine; Glutamate; L-Isoleucine; Formamide; Mandelonitrile; Prunasin; Hydrogen cyanide; Alanine; Linamarin; 3-Cyano-L-alanine; Acetone cyanohydrin; N-Hydroxy-L-tyrosine; (E)-2-Methylpropanal oxime; (S)-4-Hydroxymandelonitrile; (E)-4-Hydroxyphenylacetaldoxime; Dhurrin; 3-Aminopropiononitrile; gamma-Glutamyl-beta-cyanoalanine; alpha-Aminopropiononitrile; gamma-Amino-gamma-cyanobutanoate; gamma-Glutamyl-beta-aminopropiononitrile; Amygdalin; Lotaustralin; N,N-Dihydroxy-L-tyrosine; Phenylacetonitrile; (Z)-Phenylacetaldehyde oxime; (2R)-2-Hydroxy-2-methylbutanenitrile; (E)-2-Methylbutanal oxime; N-Hydroxy-L-phenylalanine; (E)-Phenylacetaldoxime; N,N-Dihydroxy-L-phenylalanine; N-Hydroxy-L-isoleucine; N,N-Dihydroxy-L-isoleucine; (Z)-2-Methylbutanal oxime; N-Hydroxy-L-valine; N,N-Dihydroxy-L-valine; (Z)-2-Methylpropanal oxime

Related pathways:
* Alanine, aspartate and glutamate metabolism; Glycine, serine and threonine metabolism; Cysteine and methionine metabolism; Valine, leucine and isoleucine biosynthesis; Tyrosine metabolism; Phenylalanine metabolism; beta-Alanine metabolism; Selenocompound metabolism; D-Amino acid metabolism; Glutathione metabolism; Nitrogen metabolism
